CTP biosynthesis via de novo pathway in Psittacicella melopsittaci

Class: Pyrimidine metabolism. Proteins placed by automatic annotation (unreviewed entries).

Sub-pathway: UDP from UMP (UMPK route)
Step 1 of 1: UMP kinase (EC 2.7.4.22). Genes: pyrH (CJP74_02790, A0A3A1Y720)
  UMP + ATP = UDP + ADP [RHEA:24400]

Sub-pathway: CTP from UDP
Step 2 of 2: CTP synthase (glutamine hydrolyzing) (EC 6.3.4.2). Genes: pyrG (CJP74_07505, A0A3A1Y2E8)
  UTP + L-glutamine + ATP + H2O = CTP + L-glutamate + ADP + phosphate + 2 H(+) [RHEA:26426]
  L-glutamine + H2O = L-glutamate + NH4(+) [RHEA:15889]
  UTP + NH4(+) + ATP = CTP + ADP + phosphate + 2 H(+) [RHEA:16597]
